Organism: Spirodela polyrhiza
Source: MapMan bin assignment (MapMan store resource 545)

Genes assigned to this bin (1):
- spipo6g0046400

MapMan bin: DNA damage response > DNA damage sensing and signalling > ATR pathway > 9-1-1 DNA damage sensor complex > component RAD9
Identifier: 14.1.2.1.1
Parent bin: DNA damage response > DNA damage sensing and signalling > ATR pathway > 9-1-1 DNA damage sensor complex
